Pyrimidine synthesis in Enterococcus gallinarum ERR2221362
Subsystem of AGORA2 Enterococcus gallinarum ERR2221362, a genome-scale metabolic model of Enterococcus gallinarum ERR2221362, version 2.01. It holds 23 reactions and 18 genes.

- 2 ATP + L-glutamine + H2O + Bicarbonate -> 2 ADP + Carbamoyl phosphate + L-glutamate + 2 H+ + phosphate in the cytosol. Carbamoyl-Phosphate Synthase (Glutamine-Hydrolysing) (EC 6.3.5.5), encoded by ERR2221362.contigs.RAST.CDS.2746 and ERR2221362.contigs.RAST.CDS.2747. Rhea 18636; KEGG R00575; MetaNetX MNXR96485.
- L-aspartate + Carbamoyl phosphate -> N-Carbamoyl-L-aspartate + H+ + phosphate in the cytosol. aspartate carbamoyltransferase (EC 2.1.3.2), encoded by ERR2221362.contigs.RAST.CDS.2749. Rhea 20016; KEGG R01397; MetaNetX MNXR96080.
- (S)-dihydroorotate + H2O <-> N-Carbamoyl-L-aspartate + H+ in the cytosol. Dihydroorotase (EC 3.5.2.3), encoded by ERR2221362.contigs.RAST.CDS.2748. Rhea 24299; KEGG R01993; MetaNetX MNXR97428.
- ATP + L-glutamine + H2O + UTP -> ADP + CTP + L-glutamate + 2 H+ + phosphate in the cytosol. CTP Synthase (Glutamine) (EC 6.3.4.2), encoded by ERR2221362.contigs.RAST.CDS.690. Rhea 26429; KEGG R00573; MetaNetX MNXR96945.
- (S)-dihydroorotate + Ubiquinone-8 -> Orotate + Ubiquinol-8 in the cytosol. dihydoorotic acid dehydrogenase (quinone8) (EC 1.3.5.2), encoded by ERR2221362.contigs.RAST.CDS.2745 and (ERR2221362.contigs.RAST.CDS.2744 or ERR2221362.contigs.RAST.CDS.1888). MetaNetX MNXR68704.
- Orotate + 5-Phospho-alpha-D-ribose 1-diphosphate -> Orotidine 5-phosphate + Diphosphate in the cytosol. Orotidine-5-phosphate pyrophosphate phosphoribosyltransferase (EC 2.4.2.10), encoded by ERR2221362.contigs.RAST.CDS.2742. MetaNetX MNXR69599.
- H+ + Orotidine 5-phosphate -> CO2 + UMP in the cytosol. Orotidine-5-Phosphate Decarboxylase (EC 4.1.1.23), encoded by ERR2221362.contigs.RAST.CDS.2743. Rhea 11599; KEGG R00965; MetaNetX MNXR102190.
- (S)-dihydroorotate + Menaquinone 8 -> Menaquinol 8 + Orotate in the cytosol. dihydroorotic acid (menaquinone-8) (EC 1.3.5.2), encoded by (ERR2221362.contigs.RAST.CDS.1888 or ERR2221362.contigs.RAST.CDS.2744) and ERR2221362.contigs.RAST.CDS.2745. MetaNetX MNXR26702.
- ATP + Uridine -> ADP + H+ + UMP in the cytosol. Uridine Kinase (ATP:Uridine) (EC 2.7.1.213, 2.7.1.48), encoded by ERR2221362.contigs.RAST.CDS.858. KEGG R00964; MetaNetX MNXR105162.
- Cytidine + dCTP -> CMP + dCDP + H+ in the cytosol. cytidine kinase (dCTP:Cytidine) (EC 2.7.1.48), encoded by ERR2221362.contigs.RAST.CDS.858. MetaNetX MNXR73903.
- Cytidine + dUTP -> CMP + dUDP + H+ in the cytosol. cytidine kinase (dUTP:Cytidine) (EC 2.7.1.48), encoded by ERR2221362.contigs.RAST.CDS.858. MetaNetX MNXR73904.
- Cytidine + dATP -> CMP + dADP + H+ in the cytosol. cytidine kinase (dATP:Cytidine) (EC 2.7.1.48), encoded by ERR2221362.contigs.RAST.CDS.858. MetaNetX MNXR59265.
- Cytidine + dGTP -> CMP + dGDP + H+ in the cytosol. cytidine kinase (dGTP:Cytidine) (EC 2.7.1.48), encoded by ERR2221362.contigs.RAST.CDS.858. MetaNetX MNXR73843.
- Cytidine + dTTP -> CMP + dTDP + H+ in the cytosol. cytidine kinase (dTTP:Cytidine) (EC 2.7.1.48), encoded by ERR2221362.contigs.RAST.CDS.858. MetaNetX MNXR73844.
- GTP + Uridine -> GDP + H+ + UMP in the cytosol. uridine kinase (GTP:Uridine) (EC 2.7.1.48), encoded by ERR2221362.contigs.RAST.CDS.858. KEGG R00968; MetaNetX MNXR105163.
- ITP(3-) + Uridine -> H+ + IDP(3-) + UMP in the cytosol. uridine kinase (ITP:Uridine) (EC 2.7.1.48), encoded by ERR2221362.contigs.RAST.CDS.858. KEGG R00970; MetaNetX MNXR105164.
- Uridine + UTP -> H+ + UDP + UMP in the cytosol. uridine kinase (UTP:Uridine) (EC 2.7.1.48), encoded by ERR2221362.contigs.RAST.CDS.858. MetaNetX MNXR73712.
- dCTP + Uridine -> dCDP + H+ + UMP in the cytosol. uridine kinase (dCTP:Uridine) (EC 2.7.1.48), encoded by ERR2221362.contigs.RAST.CDS.858. MetaNetX MNXR73895.
- dUTP + Uridine -> dUDP + H+ + UMP in the cytosol. uridine kinase (dUTP:Uridine) (EC 2.7.1.48), encoded by ERR2221362.contigs.RAST.CDS.858. MetaNetX MNXR73896.
- dATP + Uridine -> dADP + H+ + UMP in the cytosol. uridine kinase (dATP:Uridine) (EC 2.7.1.48), encoded by ERR2221362.contigs.RAST.CDS.858. MetaNetX MNXR59266.
- dGTP + Uridine -> dGDP + H+ + UMP in the cytosol. uridine kinase (dGTP:Uridine) (EC 2.7.1.48), encoded by ERR2221362.contigs.RAST.CDS.858. MetaNetX MNXR73814.
- dTTP + Uridine -> dTDP + H+ + UMP in the cytosol. uridine kinase (dTTP:Uridine) (EC 2.7.1.48), encoded by ERR2221362.contigs.RAST.CDS.858. MetaNetX MNXR73845.
- alpha-D-Ribose 5-phosphate + uracil <-> H2O + Pseudouridine 5-phosphate in the cytosol. yUMP synthetase (EC 4.2.1.70), encoded by (ERR2221362.contigs.RAST.CDS.2529 and (ERR2221362.contigs.RAST.CDS.1748 or ERR2221362.contigs.RAST.CDS.1097)) or unknown genes and ERR2221362.contigs.RAST.CDS.2752 and (ERR2221362.contigs.RAST.CDS.755 or ERR2221362.contigs.RAST.CDS.856) and unknown gene and ERR2221362.contigs.RAST.CDS.2355). MetaNetX MNXR70083.